Organism: Cyclonatronum proteinivorum. Proteins placed by automatic annotation (unreviewed entries).

Member: dTDP-4-dehydrorhamnose 3,5-epimerase (EC 5.1.3.13). Genes: CYPRO_1781 (A0A345UKM9)
  dTDP-4-dehydro-6-deoxy-alpha-D-glucose = dTDP-4-dehydro-beta-L-rhamnose [RHEA:16969]
Member: dTDP-4-dehydrorhamnose reductase (EC 1.1.1.133). Genes: CYPRO_1780 (A0A345UKM8)
  dTDP-beta-L-rhamnose + NADP(+) = dTDP-4-dehydro-beta-L-rhamnose + NADPH + H(+) [RHEA:21796]

Pathway: dTDP-L-rhamnose biosynthesis (carbohydrate biosynthesis) in Cyclonatronum proteinivorum.
